DTDP-L-rhamnose biosynthesis in Streptococcus hillyeri

Class: Carbohydrate biosynthesis. Proteins placed by automatic annotation (unreviewed entries).

Other members. Genes: rfbD (EAF07_00030, A0A3L9DXW8)
